Organism: Rattus norvegicus

Receptors in cell-cell communication lists:
- Egfr: listed by ConnectomeDB2025; inferred from the human pair; PMID 12105206, 9988678
- Erbb4 (Receptor tyrosine-protein kinase erbB-4): listed by ConnectomeDB2025; inferred from the human pair; PMID 10942781
- Kdr (Vascular endothelial growth factor receptor 2): listed by ConnectomeDB2025; inferred from the human pair; PMID 21659473
- Met (Hepatocyte growth factor receptor): listed by ConnectomeDB2025; inferred from the human pair; PMID 19433454
- Tlr2: listed by ConnectomeDB2025; inferred from the human pair; PMID 22087031
- Tlr4 (Toll-like receptor 4): listed by ConnectomeDB2025; inferred from the human pair; PMID 22087031

Ligand: Dcn
Protein name: Decorin